Pathway: Inositol phosphate metabolism - Bacillus inaquosorum
KEGG pathway biq00562
Organism: Bacillus inaquosorum (Prokaryotes > Bacteria > Bacilli > Bacillus)
The steps and any description are KEGG's general ones. This genome's genes are matched to them by orthology.
Class: Metabolism > Carbohydrate metabolism

## Reactions
* 1D-myo-Inositol 3-phosphate => myo-Inositol. 1D-myo-Inositol 3-phosphate + H2O <=> myo-Inositol + Orthophosphate (R01187, EC 3.1.3.25). Catalysed by myo-inositol-1(or 4)-monophosphatase: AN935_00815, AN935_07655.
* Inositol 1-phosphate => myo-Inositol. Inositol 1-phosphate + H2O <=> myo-Inositol + Orthophosphate (R01185, EC 3.1.3.25). Catalysed by myo-inositol-1(or 4)-monophosphatase: AN935_00815, AN935_07655.
* myo-Inositol <=> 2,4,6/3,5-Pentahydroxycyclohexanone. myo-Inositol + NAD+ <=> 2,4,6/3,5-Pentahydroxycyclohexanone + NADH + H+ (R01183, EC 1.1.1.18). Catalysed by myo-inositol 2-dehydrogenase / D-chiro-inositol 1-dehydrogenase: AN935_02870, AN935_13590, AN935_20195.
* 2,4,6/3,5-Pentahydroxycyclohexanone <=> 3D-3,5/4-Trihydroxycyclohexane-1,2-dione. 2,4,6/3,5-Pentahydroxycyclohexanone <=> 3D-3,5/4-Trihydroxycyclohexane-1,2-dione + H2O (R02782, EC 4.2.1.44). Catalysed by inosose dehydratase: AN935_09700, AN935_20205.
* 3D-3,5/4-Trihydroxycyclohexane-1,2-dione => 5-Deoxy-D-glucuronate. 3D-3,5/4-Trihydroxycyclohexane-1,2-dione + H2O <=> 5-Deoxy-D-glucuronate (R08603, EC 3.7.1.22). Catalysed by 3D-(3,5/4)-trihydroxycyclohexane-1,2-dione acylhydrolase (decyclizing): AN935_20210.
* 5-Deoxy-D-glucuronate <=> 2-Deoxy-5-keto-D-gluconic acid (R08503, EC 5.3.1.30). Catalysed by 5-deoxy-glucuronate isomerase: AN935_20220.
* 2-Deoxy-5-keto-D-gluconic acid => 2-Deoxy-5-keto-D-gluconic acid 6-phosphate. 2-Deoxy-5-keto-D-gluconic acid + ATP <=> 2-Deoxy-5-keto-D-gluconic acid 6-phosphate + ADP (R05661, EC 2.7.1.92). Catalysed by 5-dehydro-2-deoxygluconokinase: AN935_20215.
* 2-Deoxy-5-keto-D-gluconic acid 6-phosphate => Glycerone phosphate + 3-Oxopropanoate. 2-Deoxy-5-keto-D-gluconic acid 6-phosphate <=> 3-Oxopropanoate + Glycerone phosphate (R05378, EC 4.1.2.29). Catalysed by 6-phospho-5-dehydro-2-deoxy-D-gluconate aldolase: AN935_20180.
* 3-Oxopropanoate => Acetyl-CoA. 3-Oxopropanoate + CoA + NAD+ <=> Acetyl-CoA + CO2 + NADH + H+ (R00705, EC 1.2.1.18, 1.2.1.27). Catalysed by malonate-semialdehyde dehydrogenase (acetylating) / methylmalonate-semialdehyde dehydrogenase: AN935_20225.
* 3-Oxopropanoate => Acetyl-CoA. 3-Oxopropanoate + CoA + NADP+ <=> Acetyl-CoA + CO2 + NADPH + H+ (R00706, EC 1.2.1.18). Catalysed by malonate-semialdehyde dehydrogenase (acetylating) / methylmalonate-semialdehyde dehydrogenase: AN935_20225.
* Glycerone phosphate => D-Glyceraldehyde 3-phosphate. D-Glyceraldehyde 3-phosphate <=> Glycerone phosphate (R01015, EC 5.3.1.1). Catalysed by triosephosphate isomerase (TIM): tpiA (AN935_17065).
* myo-Inositol 4-phosphate => myo-Inositol. myo-Inositol 4-phosphate + H2O <=> myo-Inositol + Orthophosphate (R01186, EC 3.1.3.25). Catalysed by myo-inositol-1(or 4)-monophosphatase: AN935_00815, AN935_07655.
* Phytic acid => D-myo-Inositol 1,2,4,5,6-pentakisphosphate. Phytic acid + H2O <=> D-myo-Inositol 1,2,4,5,6-pentakisphosphate + Orthophosphate (R03371, EC 3.1.3.8). Catalysed by 3-phytase: AN935_10520.
* 1D-chiro-Inositol <=> 1-Keto-D-chiro-inositol. 1D-chiro-Inositol + NAD+ <=> 1-Keto-D-chiro-inositol + NADH + H+ (R09951, EC 1.1.1.369). Catalysed by myo-inositol 2-dehydrogenase / D-chiro-inositol 1-dehydrogenase: AN935_02870, AN935_13590, AN935_20195.
* 1-Keto-D-chiro-inositol <=> 2,4,6/3,5-Pentahydroxycyclohexanone (R09952, EC 5.3.99.11). Catalysed by 2-keto-myo-inositol isomerase: AN935_20185.
* scyllo-Inositol <=> 2,4,6/3,5-Pentahydroxycyclohexanone. scyllo-Inositol + NAD+ <=> 2,4,6/3,5-Pentahydroxycyclohexanone + NADH + H+ (R09953, EC 1.1.1.370). Catalysed by scyllo-inositol 2-dehydrogenase (NAD+): AN935_05625.
* scyllo-Inositol <=> 2,4,6/3,5-Pentahydroxycyclohexanone. scyllo-Inositol + NADP+ <=> 2,4,6/3,5-Pentahydroxycyclohexanone + NADPH + H+ (R09954, EC 1.1.1.371, 1.1.1.-). Catalysed by scyllo-inositol 2-dehydrogenase (NADP+): AN935_16880; scyllo-inositol 2-dehydrogenase (NADP+): AN935_15620.
